Organism: Thermoanaerobacterium thermosaccharolyticum DSM 571. Proteins placed by automatic annotation (unreviewed entries).

Sub-pathway: D-xylulose 5-phosphate from L-arabinose (bacterial route)
Step 2 of 3: ribulokinase (EC 2.7.1.16). Genes: araB (Tthe_0667, D9TT84)
  D-ribulose + ATP = D-ribulose 5-phosphate + ADP + H(+) [RHEA:17601]
  L-ribulose + ATP = L-ribulose 5-phosphate + ADP + H(+) [RHEA:22072]

Pathway: L-arabinose degradation via L-ribulose (carbohydrate degradation) in Thermoanaerobacterium thermosaccharolyticum DSM 571.
